Organism: Mariniplasma anaerobium. Proteins placed by automatic annotation (unreviewed entries).

Sub-pathway: sn-glycerol 3-phosphate from glycerol
Step 1 of 1: glycerol kinase (EC 2.7.1.30). Genes: glpK (MPAN_007600, A0A7U9TGS8)
  glycerol + ATP = sn-glycerol 3-phosphate + ADP + H(+) [RHEA:21644]

Pathway: glycerol degradation via glycerol kinase pathway (polyol metabolism) in Mariniplasma anaerobium.
